EMBL GEMs Ruegeria meonggei CECT 8411: Nucleotides and nucleic acids
Organism: Ruegeria meonggei CECT 8411
6 reactions and 5 genes.
The model file names no subsystems; reactions are grouped by the subsystem or pathway that their identifiers have in BiGG, VMH, KEGG or MetaCyc, so a group may be only a fragment of its pathway.

reaction | equation | compartment | EC | gene rule | PMID
3NUCLE1: 3  nucleotidase  3  AMP | H2O + 3'-AMP => Adenosine + Phosphate | cytosol | 3.1.3.6 | WP_085822338.1 | -
3NUCLE2: 3  nucleotidase  3  UMP | H2O + 3'-UMP => Phosphate + Uridine | cytosol | 3.1.3.6 | WP_085822338.1 | -
3NUCLE3: 3  nucleotidase  3  cMP | H2O + 3'-cmp => Cytidine + Phosphate | cytosol | 3.1.3.6 | WP_085822338.1 | -
3NUCLE4: 3  nucleotidase  guanosine 3  phosphate | H2O + 3'-GMP => Guanosine + Phosphate | cytosol | 3.1.3.6 | WP_085822338.1 | -
PRFGS_1: Phosphoribosylformylglycinamidine synthase | ATP + N2-Formyl-N1-(5-phospho-D-ribosyl)glycinamide + L-Glutamine + H2O => ADP + 2-(Formamido)-N1-(5-phospho-D-ribosyl)acetamidine + L-Glutamate + 2 H+ + Phosphate | cytosol | 6.3.5.3 | WP_085824059.1 and WP_085824076.1 and WP_085824077.1 | -
URIC: Uricase | 2 H2O + O2 + Urate => Allantoin + CO2 + Hydrogen peroxide | cytosol | 1.7.3.3 | WP_085824250.1 | -